S-adenosyl-L-methionine biosynthesis in Caballeronia sordidicola

Class: Amino-acid biosynthesis. Proteins placed by automatic annotation (unreviewed entries).

Sub-pathway: S-adenosyl-L-methionine from L-methionine
Step 1 of 1: methionine adenosyltransferase (EC 2.5.1.6). Genes: metK (AWB64_01022, A0A158FBK5), metK (BSU04_46620, A0A226WJW6), metK (PAMC26510_12785, A0A242MJV0)
  L-methionine + ATP + H2O = S-adenosyl-L-methionine + phosphate + diphosphate [RHEA:21080]
